# Streptococcus gallolyticus FDAARGOS_666

Carbohydrate-active enzymes of this genome, by CAZy family (locus or protein name [GenBank protein]).
Taxonomy ID: 315405
Lineage: cellular organisms; Bacteria; Bacillati; Bacillota; Bacilli; Lactobacillales; Streptococcaceae; Streptococcus
Glycoside Hydrolases (GH) in 51 proteins; GlycosylTransferases (GT) in 21 proteins; Carbohydrate Esterases (CE) in 2 proteins; Carbohydrate-Binding Modules (CBM) in 5 proteins

GH1
  FOB74_08430 [QIX74455.1]
  FOB74_03410 [QIX73595.1]
  FOB74_07465 (LacG) [QIX74283.1]
  FOB74_08340 [QIX74438.1]
  FOB74_07345 [QIX74263.1]
  FOB74_09610 [QIX74668.1]
  FOB74_04320 [QIX73752.1]
  FOB74_08360 [QIX74442.1]
  FOB74_10435 [QIX74816.1]
  FOB74_03555 (LacG) [QIX73622.1]
  FOB74_10365 [QIX74805.1]
  FOB74_10600 [QIX74846.1]
  FOB74_07240 (AscB) [QIX74242.1]
GH2
  FOB74_07765 (UidA) [QIX74338.1]
GH3
  FOB74_07725 [QIX74330.1]
  FOB74_07720 [QIX74329.1]
GH13
  FOB74_10615 [QIX74849.1]
  FOB74_03600 (GtfA) [QIX73631.1]
  FOB74_03605 [QIX73632.1]
  FOB74_01885 (TreC) [QIX73363.1]
  FOB74_07440 [QIX74278.1]
  FOB74_06480 [QIX74110.1]
GH23
  FOB74_02140 [QIX73407.1]
  FOB74_07425 [QIX74275.1]
GH25
  FOB74_08565 [QIX74480.1]
  FOB74_09410 [QIX74632.1]
  FOB74_10035 [QIX74748.1]
GH29
  FOB74_00750 [QIX73163.1]
GH32
  FOB74_00525 [QIX73125.1]
  FOB74_00150 [QIX73054.1]
  FOB74_03975 [QIX73692.1]
GH35
  FOB74_04485 [QIX73778.1]
GH36
  FOB74_03460 [QIX73603.1]
  FOB74_10460 [QIX75016.1]
  FOB74_03580 [QIX73627.1]
  FOB74_00745 [QIX73162.1]
GH38
  FOB74_07045 (MngB) [QIX74207.1]
  FOB74_10635 [QIX74853.1]
GH53+CBM61
  FOB74_03570 [QIX73625.1]
GH73
  FOB74_09105 [QIX74578.1]
  FOB74_03875 [QIX73674.1]
  FOB74_05870 [QIX74003.1]
GH77
  FOB74_09525 (MalQ) [QIX74653.1]
GH78
  FOB74_00715 [QIX73157.1]
GH79
  FOB74_07735 [QIX74332.1]
GH85+CBM32
  FOB74_10610 [QIX74848.1]
GH92
  FOB74_10655 [QIX74856.1]
GH125
  FOB74_10645 [QIX74854.1]
GH170
  FOB74_08390 [QIX74448.1]
GHnc
  FOB74_02300 [QIX73436.1]
GT2
  FOB74_06985 [QIX74196.1]
  FOB74_09460 [QIX74641.1]
  FOB74_09420 [QIX74634.1]
  FOB74_09430 [QIX74635.1]
  FOB74_09445 [QIX74638.1]
  FOB74_07005 [QIX74200.1]
GT4
  FOB74_06995 [QIX74198.1]
  FOB74_05810 (PelF) [QIX73995.1]
  FOB74_10290 [QIX74794.1]
  FOB74_10295 [QIX74795.1]
  FOB74_09465 [QIX74642.1]
GT8
  FOB74_07265 [QIX74247.1]
GT28
  FOB74_05240 [QIX73895.1]
GT35
  FOB74_09520 [QIX74652.1]
GT51
  FOB74_03075 [QIX73532.1]
  FOB74_04660 [QIX73812.1]
  FOB74_03285 [QIX73573.1]
GT119
  FOB74_10015 [QIX74744.1]
  FOB74_09860 [QIX74715.1]
GT125
  FOB74_05505 [QIX73943.1]
GT131
  FOB74_07010 [QIX74201.1]
CE7
  FOB74_03480 [QIX73607.1]
CE9
  FOB74_04510 (NagA) [QIX73783.1]
CBM41+CBM48+GH13
  FOB74_09780 (fragment) [QIX74700.1]
CBM50
  FOB74_02305 [QIX73437.1]